A KEGG organism pathway
Organism: Nocardia farcinica IFM 10152 (Prokaryotes > Bacteria > Actinomycetota > Nocardia)
Genes are placed on KEGG's reference pathway by orthology. The organism may not use every step.

Reaction sequence 1:
1. Pyruvate + Thiamin diphosphate => 2-(alpha-Hydroxyethyl)thiamine diphosphate. Pyruvate + Thiamin diphosphate <=> 2-(alpha-Hydroxyethyl)thiamine diphosphate + CO2 (R00014, EC 1.2.4.1). Catalysed by pyruvate dehydrogenase E1 component: aceE (NFA_16130).
2. 2-(alpha-Hydroxyethyl)thiamine diphosphate + Enzyme N6-(lipoyl)lysine <=> [Dihydrolipoyllysine-residue acetyltransferase] S-acetyldihydrolipoyllysine + Thiamin diphosphate (R03270, EC 1.2.4.1). Catalysed by pyruvate dehydrogenase E1 component: aceE.
3. [Dihydrolipoyllysine-residue acetyltransferase] S-acetyldihydrolipoyllysine => Acetyl-CoA + Enzyme N6-(dihydrolipoyl)lysine. Acetyl-CoA + Enzyme N6-(dihydrolipoyl)lysine <=> CoA + [Dihydrolipoyllysine-residue acetyltransferase] S-acetyldihydrolipoyllysine (R02569, EC 2.3.1.12). Catalysed by pyruvate dehydrogenase E2 component (dihydrolipoyllysine-residue acetyltransferase): sucB (NFA_16900).
  Alternative to steps 1-3: Pyruvate => Acetyl-CoA. Pyruvate + CoA + NAD+ <=> Acetyl-CoA + CO2 + NADH + H+ (R00209, EC 1.2.1.104). Catalysed by pyruvate dehydrogenase E1 component: aceE; dihydrolipoyl dehydrogenase: NFA_52650; pyruvate dehydrogenase E2 component (dihydrolipoyllysine-residue acetyltransferase): sucB.
4. Enzyme N6-(dihydrolipoyl)lysine <=> Enzyme N6-(lipoyl)lysine. Enzyme N6-(dihydrolipoyl)lysine + NAD+ <=> Enzyme N6-(lipoyl)lysine + NADH + H+ (R07618, EC 1.8.1.4). Catalysed by dihydrolipoyl dehydrogenase: NFA_52650.

Reaction sequence 2:
1. Octanoyl-[acp] => [Lipoyl-carrier protein E2]-N6-octanoyl-L-lysine. Octanoyl-[acp] + Lipoyl-carrier protein E2 <=> [Lipoyl-carrier protein E2]-N6-octanoyl-L-lysine + Acyl-carrier protein (R12427, EC 2.3.1.181). Catalysed by lipoyl(octanoyl) transferase: lipB (NFA_16870).
2. [Lipoyl-carrier protein E2]-N6-octanoyl-L-lysine => Enzyme N6-(dihydrolipoyl)lysine. [Lipoyl-carrier protein E2]-N6-octanoyl-L-lysine + [Fe-S] cluster scaffold protein carrying a [4Fe-4S]2+ cluster + 2 S-Adenosyl-L-methionine + 2 Reduced [2Fe-2S] ferredoxin + 8 H+ <=> Enzyme N6-(dihydrolipoyl)lysine + [Fe-S] cluster scaffold protein + 2 Hydrogen sulfide + 4 Fe2+ + 2 L-Methionine + 2 5'-Deoxyadenosine + 2 Oxidized [2Fe-2S] ferredoxin (R12423, EC 2.8.1.8). Catalysed by lipoyl synthase: lipA (NFA_16860).
3. From the substrate of step 1: Octanoyl-[acp] => [Glycine cleavage system H]-N6-octanoyl-L-lysine. Octanoyl-[acp] + Glycine cleavage system H <=> [Glycine cleavage system H]-N6-octanoyl-L-lysine + Acyl-carrier protein (R12428, EC 2.3.1.181). Catalysed by lipoyl(octanoyl) transferase: lipB.
4. [Glycine cleavage system H]-N6-octanoyl-L-lysine => Dihydrolipoylprotein. [Glycine cleavage system H]-N6-octanoyl-L-lysine + [Fe-S] cluster scaffold protein carrying a [4Fe-4S]2+ cluster + 2 S-Adenosyl-L-methionine + 2 Reduced [2Fe-2S] ferredoxin + 8 H+ <=> Dihydrolipoylprotein + [Fe-S] cluster scaffold protein + 2 Hydrogen sulfide + 4 Fe2+ + 2 L-Methionine + 2 5'-Deoxyadenosine + 2 Oxidized [2Fe-2S] ferredoxin (R12424, EC 2.8.1.8). Catalysed by lipoyl synthase: lipA.

Reaction sequence 3:
1. Glycine + Lipoylprotein <=> [Protein]-S8-aminomethyldihydrolipoyllysine + CO2 (R03425, EC 1.4.4.2). Catalysed by glycine cleavage system P protein (glycine dehydrogenase): gcvP (NFA_24900).
2. [Protein]-S8-aminomethyldihydrolipoyllysine + Tetrahydrofolate <=> Dihydrolipoylprotein + 5,10-Methylenetetrahydrofolate + Ammonia (R04125, EC 2.1.2.10). Catalysed by glycine cleavage system T protein (aminomethyltransferase): gcvT (NFA_16960).
3. Dihydrolipoylprotein <=> Lipoylprotein. Dihydrolipoylprotein + NAD+ <=> Lipoylprotein + NADH + H+ (R03815, EC 1.8.1.4). Catalysed by dihydrolipoyl dehydrogenase: NFA_52650.
4. From the substrate of step 2: Glycine + Tetrahydrofolate => Ammonia + 5,10-Methylenetetrahydrofolate. Glycine + Tetrahydrofolate + NAD+ <=> 5,10-Methylenetetrahydrofolate + Ammonia + CO2 + NADH + H+ (R01221, EC 1.4.1.27). Catalysed by glycine cleavage system P protein (glycine dehydrogenase): gcvP; dihydrolipoyl dehydrogenase: NFA_52650; glycine cleavage system T protein (aminomethyltransferase): gcvT; glycine cleavage system H protein: gcvH (NFA_24850).

Further reactions:
  Links Enzyme N6-(dihydrolipoyl)lysine + 2-Methylpropanoyl-CoA and [Dihydrolipoyllysine-residue (2-methylpropanoyl)transferase] S-(2-methylpropanoyl)dihydrolipoyllysine. 2-Methylpropanoyl-CoA + Enzyme N6-(dihydrolipoyl)lysine <=> CoA + [Dihydrolipoyllysine-residue (2-methylpropanoyl)transferase] S-(2-methylpropanoyl)dihydrolipoyllysine (R02662, EC 2.3.1.168). Catalysed by 2-oxoisovalerate dehydrogenase E2 component (dihydrolipoyl transacylase): NFA_10230.
  Links Enzyme N6-(dihydrolipoyl)lysine + (S)-2-Methylbutanoyl-CoA and [Dihydrolipoyllysine-residue (2-methylpropanoyl)transferase] S-(2-methylbutanoyl)dihydrolipoyllysine. (S)-2-Methylbutanoyl-CoA + Enzyme N6-(dihydrolipoyl)lysine <=> CoA + [Dihydrolipoyllysine-residue (2-methylpropanoyl)transferase] S-(2-methylbutanoyl)dihydrolipoyllysine (R03174, EC 2.3.1.168). Catalysed by 2-oxoisovalerate dehydrogenase E2 component (dihydrolipoyl transacylase): NFA_10230.
  Links Enzyme N6-(dihydrolipoyl)lysine + 3-Methylbutanoyl-CoA and [Dihydrolipoyllysine-residue (2-methylpropanoyl)transferase] S-(3-methylbutanoyl)dihydrolipoyllysine. 3-Methylbutanoyl-CoA + Enzyme N6-(dihydrolipoyl)lysine <=> CoA + [Dihydrolipoyllysine-residue (2-methylpropanoyl)transferase] S-(3-methylbutanoyl)dihydrolipoyllysine (R04097, EC 2.3.1.168). Catalysed by 2-oxoisovalerate dehydrogenase E2 component (dihydrolipoyl transacylase): NFA_10230.
  2-Oxoglutarate + Thiamin diphosphate => 3-Carboxy-1-hydroxypropyl-ThPP. 2-Oxoglutarate + Thiamin diphosphate <=> 3-Carboxy-1-hydroxypropyl-ThPP + CO2 (R00621, EC 1.2.4.2). Catalysed by multifunctional 2-oxoglutarate metabolism enzyme: sucA (NFA_46950).
  3-Carboxy-1-hydroxypropyl-ThPP + Enzyme N6-(lipoyl)lysine <=> [Dihydrolipoyllysine-residue succinyltransferase] S-succinyldihydrolipoyllysine + Thiamin diphosphate (R03316, EC 1.2.4.2). Catalysed by multifunctional 2-oxoglutarate metabolism enzyme: sucA.
  Links Thiamin diphosphate + 3-Methyl-2-oxobutanoic acid and 2-Methyl-1-hydroxypropyl-ThPP. 3-Methyl-2-oxobutanoic acid + Thiamin diphosphate <=> 2-Methyl-1-hydroxypropyl-ThPP + CO2 (R07599, EC 1.2.4.4). Catalysed by 2-oxoisovalerate dehydrogenase E1 component subunit alpha: NFA_10210; 2-oxoisovalerate dehydrogenase E1 component subunit beta: NFA_10220; 2-oxoisovalerate dehydrogenase E1 component: NFA_35780.
  Links 2-Methyl-1-hydroxypropyl-ThPP + Enzyme N6-(lipoyl)lysine and Thiamin diphosphate + [Dihydrolipoyllysine-residue (2-methylpropanoyl)transferase] S-(2-methylpropanoyl)dihydrolipoyllysine. 2-Methyl-1-hydroxypropyl-ThPP + Enzyme N6-(lipoyl)lysine <=> [Dihydrolipoyllysine-residue (2-methylpropanoyl)transferase] S-(2-methylpropanoyl)dihydrolipoyllysine + Thiamin diphosphate (R07600, EC 1.2.4.4). Catalysed by 2-oxoisovalerate dehydrogenase E1 component subunit alpha: NFA_10210; 2-oxoisovalerate dehydrogenase E1 component subunit beta: NFA_10220; 2-oxoisovalerate dehydrogenase E1 component: NFA_35780.
  Links Thiamin diphosphate + 4-Methyl-2-oxopentanoate and 3-Methyl-1-hydroxybutyl-ThPP. 4-Methyl-2-oxopentanoate + Thiamin diphosphate <=> 3-Methyl-1-hydroxybutyl-ThPP + CO2 (R07601, EC 1.2.4.4). Catalysed by 2-oxoisovalerate dehydrogenase E1 component subunit alpha: NFA_10210; 2-oxoisovalerate dehydrogenase E1 component subunit beta: NFA_10220; 2-oxoisovalerate dehydrogenase E1 component: NFA_35780.
  Links 3-Methyl-1-hydroxybutyl-ThPP + Enzyme N6-(lipoyl)lysine and Thiamin diphosphate + [Dihydrolipoyllysine-residue (2-methylpropanoyl)transferase] S-(3-methylbutanoyl)dihydrolipoyllysine. 3-Methyl-1-hydroxybutyl-ThPP + Enzyme N6-(lipoyl)lysine <=> [Dihydrolipoyllysine-residue (2-methylpropanoyl)transferase] S-(3-methylbutanoyl)dihydrolipoyllysine + Thiamin diphosphate (R07602, EC 1.2.4.4). Catalysed by 2-oxoisovalerate dehydrogenase E1 component subunit alpha: NFA_10210; 2-oxoisovalerate dehydrogenase E1 component subunit beta: NFA_10220; 2-oxoisovalerate dehydrogenase E1 component: NFA_35780.
  Links Thiamin diphosphate + (S)-3-Methyl-2-oxopentanoic acid and 2-Methyl-1-hydroxybutyl-ThPP. (S)-3-Methyl-2-oxopentanoic acid + Thiamin diphosphate <=> 2-Methyl-1-hydroxybutyl-ThPP + CO2 (R07603, EC 1.2.4.4). Catalysed by 2-oxoisovalerate dehydrogenase E1 component subunit alpha: NFA_10210; 2-oxoisovalerate dehydrogenase E1 component subunit beta: NFA_10220; 2-oxoisovalerate dehydrogenase E1 component: NFA_35780.
  Links 2-Methyl-1-hydroxybutyl-ThPP + Enzyme N6-(lipoyl)lysine and Thiamin diphosphate + [Dihydrolipoyllysine-residue (2-methylpropanoyl)transferase] S-(2-methylbutanoyl)dihydrolipoyllysine. 2-Methyl-1-hydroxybutyl-ThPP + Enzyme N6-(lipoyl)lysine <=> [Dihydrolipoyllysine-residue (2-methylpropanoyl)transferase] S-(2-methylbutanoyl)dihydrolipoyllysine + Thiamin diphosphate (R07604, EC 1.2.4.4). Catalysed by 2-oxoisovalerate dehydrogenase E1 component subunit alpha: NFA_10210; 2-oxoisovalerate dehydrogenase E1 component subunit beta: NFA_10220; 2-oxoisovalerate dehydrogenase E1 component: NFA_35780.
  [Dihydrolipoyllysine-residue succinyltransferase] S-succinyldihydrolipoyllysine => Succinyl-CoA + Enzyme N6-(dihydrolipoyl)lysine. Succinyl-CoA + Enzyme N6-(dihydrolipoyl)lysine <=> CoA + [Dihydrolipoyllysine-residue succinyltransferase] S-succinyldihydrolipoyllysine (R02570, EC 2.3.1.61). Catalysed by multifunctional 2-oxoglutarate metabolism enzyme: sucA.

This pathway is Lipoic acid metabolism - Nocardia farcinica IFM 10152.
KEGG pathway nfa00785
Class: Metabolism > Metabolism of cofactors and vitamins

Modules complete in this genome:
  Glycine cleavage system (M00621)
  Pyruvate oxidation, pyruvate => acetyl-CoA (M00307)
  Lipoic acid biosynthesis, plants and bacteria, octanoyl-ACP => dihydrolipoyl-E2/H (M00881)
